1445614.3 (emmamglass/ProbioticsAndWomensHealth): Terpenoid backbone biosynthesis
Organism: Actinotignum sanguinis
12 reactions and 9 genes.
The model file names no subsystems; reactions are grouped by the subsystem or pathway that their identifiers have in BiGG, VMH, KEGG or MetaCyc, so a group may be only a fragment of its pathway.
Identifiers like flh:EJ997_11980 are KEGG genes, often of other species, which seem to stand in for this genome's matching genes.

1. (R)-Mevalonate:NADP+ oxidoreductase (CoA acylating), EC 1.1.1.34
   Mevalonic acid + 2 NADP + CoA ⇌ 2 NADPH + 2 H+ + HMG-CoA  (cytosol)
   Genes: flh:EJ997_11980

2. (E)-4-hydroxy-3-methylbut-2-en-1-yl diphosphate reductase, EC 1.17.1.2
   1-Hydroxy-2-methyl-2-butenyl 4-diphosphate + NADH + H+ → H2O + NAD + DMAPP  (cytosol)
   Genes: mtho:MOTHE_c13140

3. Isopentenylpyrophosphate Isomerase, EC 5.3.3.2
   Isopentenyldiphosphate ⇌ DMAPP  (cytosol)
   Genes: asg:FB03_00090

4. (2E,6E)-farnesyl diphosphate synthetase, EC 2.5.1.1
   Isopentenyldiphosphate + DMAPP → PPi + H+ + Geranyldiphosphate  (cytosol)
   Genes: actt:DDD63_06870

5. Z-farnesyl diphosphate synthase, EC 2.5.1.68
   Geranyldiphosphate + Isopentenyldiphosphate → (2Z,6E)-Farnesyl diphosphate + PPi + H+  (cytosol)
   Genes: asg:FB03_04485

6. (2E,6E)-farnesyl diphosphate synthase, EC 2.5.1.10
   Isopentenyldiphosphate + Geranyldiphosphate → PPi + H+ + Farnesyldiphosphate  (cytosol)
   Genes: actt:DDD63_06870

7. Heppp Synthase, EC 2.5.1.30
   4 Isopentenyldiphosphate + Farnesyldiphosphate → all-trans-Heptaprenyl diphosphate + 4 PPi + 4 H+  (cytosol)
   Genes: asg:FB03_08190

8. Trans,Trans-Farnesyl-Diphosphate:Isopentenyl-Diphosphate Farnesyltranstransferase, EC 2.5.1.29
   Isopentenyldiphosphate + Farnesyldiphosphate → Geranylgeranyl diphosphate + PPi + H+  (cytosol)
   Genes: actt:DDD63_06870

9. (E)-4-hydroxy-3-methylbut-2-en-1-yl diphosphate reductase, EC 1.17.1.2
   NADPH + H+ + 1-Hydroxy-2-methyl-2-butenyl 4-diphosphate → H2O + NADP + Isopentenyldiphosphate  (cytosol)
   Genes: mtho:MOTHE_c13140

10. Di-Trans,Poly-Cis-Decaprenyl-Diphosphate:Isopentenyl-Diphosphate, EC 2.5.1.31
   trans,trans,cis-Geranylgeranyl diphosphate + 7 Isopentenyldiphosphate → Bactoprenyl diphosphate + 7 PPi + 7 H+  (cytosol)
   Genes: asg:FB03_02560

11. Atp:(R)-5-Phosphomevalonate Phosphotransferase, EC 2.7.4.2
   5-phosphomevalonate + ATP + H+ ⇌ ADP + 5-diphosphomevalonate  (cytosol)
   Genes: asg:FB03_00085

12. Atp:(R)-5-Diphosphomevalonate Carboxy-Lyase (Adding Atp; Isopentenyl-Diphosphate-Forming), EC 4.1.1.33
   5-diphosphomevalonate + ATP → Isopentenyldiphosphate + ADP + Phosphate + CO2  (cytosol)
   Genes: asg:FB03_00080